Glycerophospholipid metabolism - Abyssogena phaseoliformis symbiont
KEGG pathway aphf00564
Organism: Abyssogena phaseoliformis symbiont (Prokaryotes > Bacteria > other Gammaproteobacteria > unclassified Gammaproteobacteria)
Projected from a reference pathway through KEGG orthologs, so not all of it need apply to this organism.
Class: Metabolism > Lipid metabolism

Phosphatidylethanolamine (PE) biosynthesis, PA => PS => PE (module M00093, complete in this genome)
1. Phosphatidate => CDP-diacylglycerol. CTP + Phosphatidate <=> Diphosphate + CDP-diacylglycerol (R01799, EC 2.7.7.41). Catalysed by phosphatidate cytidylyltransferase: cdsA (CVPH_0032).
2. CDP-diacylglycerol => Phosphatidylserine. CDP-diacylglycerol + L-Serine <=> CMP + Phosphatidylserine (R01800, EC 2.7.8.8). Catalysed by CDP-diacylglycerol---serine O-phosphatidyltransferase: pssA (CVPH_0421).
3. Phosphatidylserine => Phosphatidylethanolamine. Phosphatidylserine <=> Phosphatidylethanolamine + CO2 (R02055, EC 4.1.1.65). Catalysed by phosphatidylserine decarboxylase: psd (CVPH_0298).

Further reactions
  1,2-Diacyl-sn-glycerol => Phosphatidate. ATP + 1,2-Diacyl-sn-glycerol <=> ADP + Phosphatidate (R02240, EC 2.7.1.107). Catalysed by diacylglycerol kinase (ATP): dgkA (CVPH_1205).
  sn-Glycerol 3-phosphate <=> Glycerone phosphate. sn-Glycerol 3-phosphate + NAD+ <=> Glycerone phosphate + NADH + H+ (R00842, EC 1.1.1.94). Catalysed by glycerol-3-phosphate dehydrogenase (NAD(P)+): gpsA (CVPH_1131).
  1-Acyl-sn-glycerol 3-phosphate => Phosphatidate. Phosphatidate + CoA <=> 1-Acyl-sn-glycerol 3-phosphate + Acyl-CoA (R02241, EC 2.3.1.51). Catalysed by 1-acyl-sn-glycerol-3-phosphate acyltransferase: plsC (CVPH_0750).
  sn-Glycerol 3-phosphate <=> Glycerone phosphate. sn-Glycerol 3-phosphate + NADP+ <=> Glycerone phosphate + NADPH + H+ (R00844, EC 1.1.1.94). Catalysed by glycerol-3-phosphate dehydrogenase (NAD(P)+): gpsA.
  sn-Glycerol 3-phosphate => CDP-glycerol. CTP + sn-Glycerol 3-phosphate <=> Diphosphate + CDP-glycerol (R00856, EC 2.7.7.39). Catalysed by glycerol-3-phosphate cytidylyltransferase: tagD (CVPH_0742).
  sn-Glycerol 3-phosphate => 1-Acyl-sn-glycerol 3-phosphate. Acyl phosphate + sn-Glycerol 3-phosphate <=> 1-Acyl-sn-glycerol 3-phosphate + Orthophosphate (R12241, EC 2.3.1.275). Catalysed by acyl phosphate:glycerol-3-phosphate acyltransferase: plsY (CVPH_1166).
  CDP-diacylglycerol => Phosphatidylglycerophosphate. CDP-diacylglycerol + sn-Glycerol 3-phosphate <=> CMP + Phosphatidylglycerophosphate (R01801, EC 2.7.8.5). Catalysed by CDP-diacylglycerol---glycerol-3-phosphate 3-phosphatidyltransferase: CVPH_1268.
  CDP-diacylglycerol + Phosphatidylglycerol => Cardiolipin. Phosphatidylglycerol + CDP-diacylglycerol <=> Cardiolipin + CMP (R02030, EC 2.7.8.41). Catalysed by cardiolipin synthase (CMP-forming): CVPH_0165.

Modules complete in this genome
  Phosphatidylethanolamine (PE) biosynthesis, PA => PS => PE (M00093)
